One subsystem of EMBL GEMs Corynebacterium diphtheriae NCTC11397, a genome-scale metabolic model of Corynebacterium diphtheriae NCTC11397: 40 reactions and 27 genes.
The model file names no subsystems; reactions are grouped by the subsystem or pathway that their identifiers have in BiGG, VMH, KEGG or MetaCyc, so a group may be only a fragment of its pathway.

reaction | equation | compartment | EC | gene rule | PMID
4 aminobutyrate reversible transport in via proton symport | 4-Aminobutanoate [extracellular space] + H+ [extracellular space] <=> 4-Aminobutanoate [cytosol] + H+ [cytosol] | several | - | AT687_RS04295 [WP_010934714_1] | -
Acetaldehyde reversible transport | Acetaldehyde [extracellular space] <=> Acetaldehyde [cytosol] | several | - | none (spontaneous) | -
N-acetyl-D-mannosamine transport via PTS | Phosphoenolpyruvate [cytosol] + N-Acetyl-D-mannosamine [extracellular space] => N-Acetyl-D-mannosamine 6-phosphate [cytosol] + Pyruvate [cytosol] | several | - | - | -
L alanine reversible transport via proton symport | L-Alanine [extracellular space] + H+ [extracellular space] <=> L-Alanine [cytosol] + H+ [cytosol] | several | - | AT687_RS07495 [WP_014319169_1] or AT687_RS10940 [WP_014319525_1] | -
Aspartate transport via proton symport (2 H) | L-Aspartate [extracellular space] + 2 H+ [extracellular space] => L-Aspartate [cytosol] + 2 H+ [cytosol] | several | - | AT687_RS11430 [WP_014304158_1] | -
L-asparate transport via proton symport (3 H) | L-Aspartate [extracellular space] + 3 H+ [extracellular space] => L-Aspartate [cytosol] + 3 H+ [cytosol] | several | - | AT687_RS06075 [WP_003851491_1] or AT687_RS05790 [WP_014310402_1] | -
Choline transport via proton symport | Choline [extracellular space] + H+ [extracellular space] <=> Choline [cytosol] + H+ [cytosol] | several | - | betT [WP_014319496_1] | -
CO2 transporter via diffusion | CO2 [extracellular space] <=> CO2 [cytosol] | several | - | none (spontaneous) | -
Deoxycytidine transport in via proton symport | Deoxycytidine [extracellular space] + H+ [extracellular space] => Deoxycytidine [cytosol] + H+ [cytosol] | several | - | AT687_RS09590 [WP_003852884_1] | -
D lactate transport via proton symport | H+ [extracellular space] + D-Lactate [extracellular space] <=> H+ [cytosol] + D-Lactate [cytosol] | several | - | AT687_RS00070 [WP_014318420_1] | -
Ethanolamine transport via diffusion  extracellular | Ethanolamine [extracellular space] <=> Ethanolamine [cytosol] | several | - | - | -
Fumarate transport via proton symport (2 H) | Fumarate [extracellular space] + 2 H+ [extracellular space] => Fumarate [cytosol] + 2 H+ [cytosol] | several | - | AT687_RS11430 [WP_014304158_1] | -
Fumarate transport via proton symport (3 H) | Fumarate [extracellular space] + 3 H+ [extracellular space] => Fumarate [cytosol] + 3 H+ [cytosol] | several | - | AT687_RS06075 [WP_003851491_1] or dcuC [WP_010934840_1] or AT687_RS05790 [WP_014310402_1] | -
Glyceraldehyde facilitated diffusion | D-Glyceraldehyde [extracellular space] <=> D-Glyceraldehyde [cytosol] | several | - | AT687_RS10865 [WP_014319518_1] | -
Glycolate transport via proton symport, reversible | Glycolate [extracellular space] + H+ [extracellular space] <=> Glycolate [cytosol] + H+ [cytosol] | several | - | AT687_RS00070 [WP_014318420_1] | -
Glycerol transport via channel | Glycerol [cytosol] <=> Glycerol [extracellular space] | several | - | AT687_RS10865 [WP_014319518_1] | -
Guanine reversible transport via proton symport | Guanine [extracellular space] + H+ [extracellular space] => Guanine [cytosol] + H+ [cytosol] | several | - | AT687_RS03435 [WP_014318814_1] | -
H2O transport via diffusion | H2O [extracellular space] <=> H2O [cytosol] | several | - | none (spontaneous) | -
H2St | Hydrogen sulfide [extracellular space] <=> Hydrogen sulfide [cytosol] | several | - | none (spontaneous) | -
Hypoxanthine reversible transport via proton symport | H+ [extracellular space] + Hypoxanthine [extracellular space] => H+ [cytosol] + Hypoxanthine [cytosol] | several | - | AT687_RS03435 [WP_014318814_1] | -
L-idonate transport via proton symport, reversible | H+ [extracellular space] + L-Idonate [extracellular space] <=> H+ [cytosol] + L-Idonate [cytosol] | several | 3.6.3 | AT687_RS00840 [WP_014318523_1] | -
Indole transport via proton symport, reversible | H+ [extracellular space] + Indole [extracellular space] <=> H+ [cytosol] + Indole [cytosol] | several | - | - | -
Potassium reversible transport  via proton symport | H+ [extracellular space] + Potassium [extracellular space] => H+ [cytosol] + Potassium [cytosol] | several | - | AT687_RS09405 [WP_003852820_1] or WP_014307163.1 or (AT687_RS09405 [WP_003852820_1] and AT687_RS09410 [WP_010935442_1]) | -
L lactate reversible transport via proton symport | H+ [extracellular space] + L-Lactate [extracellular space] <=> H+ [cytosol] + L-Lactate [cytosol] | several | - | AT687_RS00070 [WP_014318420_1] | -
Malate transport via proton symport (2 H) | 2 H+ [extracellular space] + L-Malate [extracellular space] => 2 H+ [cytosol] + L-Malate [cytosol] | several | - | AT687_RS11430 [WP_014304158_1] | -
Malate transport via proton symport (3 H) | 3 H+ [extracellular space] + L-Malate [extracellular space] => 3 H+ [cytosol] + L-Malate [cytosol] | several | - | AT687_RS06075 [WP_003851491_1] or AT687_RS05790 [WP_014310402_1] | -
Mannose-6-phosphate transport via phosphate antiport | 2 Phosphate [cytosol] + D-Mannose 6-phosphate [extracellular space] => D-Mannose 6-phosphate [cytosol] + 2 Phosphate [extracellular space] | several | - | uhpT [WP_014311663_1] | -
Sodium proton antiporter  HNA is 11 | Sodium [cytosol] + H+ [extracellular space] => H+ [cytosol] + Sodium [extracellular space] | several | - | AT687_RS01055 [WP_003850403_1] or AT687_RS01045 [WP_010934181_1] or AT687_RS01050 [WP_014318555_1] or AT687_RS01060 [WP_014318556_1] or AT687_RS05765 [WP_014319060_1] | -
Sodium proton antiporter (H:NA is 1.5) | 2 Sodium [cytosol] + 3 H+ [extracellular space] => 3 H+ [cytosol] + 2 Sodium [extracellular space] | several | - | AT687_RS08050 [WP_014308528_1] | -
Ammonia reversible transport | Ammonium [extracellular space] <=> Ammonium [cytosol] | several | - | AT687_RS07470 [WP_014319166_1] (can also be spontaneous) | -
NO transport (diffusion) | Nitric oxide [extracellular space] <=> Nitric oxide [cytosol] | several | - | - | -
O2 transport  diffusion | O2 [extracellular space] <=> O2 [cytosol] | several | - | none (spontaneous) | -
Phosphate reversible transport via symport | H+ [extracellular space] + Phosphate [extracellular space] <=> H+ [cytosol] + Phosphate [cytosol] | several | - | AT687_RS00715 [WP_014318488_1] | -
Pantothenate reversible transport via proton symport | H+ [extracellular space] + (R)-Pantothenate [extracellular space] <=> H+ [cytosol] + (R)-Pantothenate [cytosol] | several | - | AT687_RS03490 [WP_014318822_1] | -
L proline reversible transport via proton symport | H+ [extracellular space] + L-Proline [extracellular space] <=> H+ [cytosol] + L-Proline [cytosol] | several | - | putP [WP_014318927_1] | -
Na+/Proline-L symporter | Sodium [extracellular space] + L-Proline [extracellular space] => Sodium [cytosol] + L-Proline [cytosol] | several | - | putP [WP_014318927_1] | -
Succinate transport via proton symport (2 H) | 2 H+ [extracellular space] + Succinate [extracellular space] => 2 H+ [cytosol] + Succinate [cytosol] | several | - | AT687_RS11430 [WP_014304158_1] | -
Succintate transport via proton symport (3 H) | 3 H+ [extracellular space] + Succinate [extracellular space] => 3 H+ [cytosol] + Succinate [cytosol] | several | - | AT687_RS06075 [WP_003851491_1] or AT687_RS05790 [WP_014310402_1] | -
Urea transport via facilitate diffusion | Urea [extracellular space] <=> Urea [cytosol] | several | - | AT687_RS10865 [WP_014319518_1] | -
Uridine transport in via proton symport | H+ [extracellular space] + Uridine [extracellular space] => H+ [cytosol] + Uridine [cytosol] | several | - | AT687_RS09590 [WP_003852884_1] | -

Subsystem: Transport, extracellular